AMP biosynthesis via salvage pathway in Lutispora thermophila DSM 19022

Class: Purine metabolism. Proteins placed by automatic annotation (unreviewed entries).

Sub-pathway: AMP from ADP
Step 1 of 1: adenylate kinase (EC 2.7.4.3). Genes: adk (SAMN02745176_01340, A0A1M6DWR4)
  AMP + ATP = 2 ADP [RHEA:12973]

Sub-pathway: AMP from adenine
Step 1 of 1: adenine phosphoribosyltransferase (EC 2.4.2.7). Genes: apt (SAMN02745176_02874, A0A1M6HP58)
  AMP + diphosphate = 5-phospho-alpha-D-ribose 1-diphosphate + adenine [RHEA:16609]
